Gluconeogenesis in Moraxella macacae 0408225

Class: Carbohydrate biosynthesis. Proteins placed by automatic annotation (unreviewed entries).

Member: pyruvate, water dikinase (EC 2.7.9.2). Genes: MOMA_08226 (L2F7U3)
  pyruvate + ATP + H2O = phosphoenolpyruvate + AMP + phosphate + 2 H(+) [RHEA:11364]
Member: glucose-6-phosphate isomerase (EC 5.3.1.9). Genes: pgi (MOMA_02790, L2F8C8)
  alpha-D-glucose 6-phosphate = beta-D-fructose 6-phosphate [RHEA:11816]
Member: triose-phosphate isomerase (EC 5.3.1.1). Genes: tpiA (MOMA_00615, L2F709)
  D-glyceraldehyde 3-phosphate = dihydroxyacetone phosphate [RHEA:18585]
